Organism: Selaginella moellendorffii
Source: MapMan bin assignment (PLAZA 5.0)

Genes assigned to this bin (1):
- SMO364G0192

MapMan bin: RNA processing > RNA surveillance > mRNA deadenylation-dependent decay > mRNA deadenylation > CCR4-NOT complex > component NOT4
Identifier: 16.4.2.1.2.6
Parent bin: RNA processing > RNA surveillance > mRNA deadenylation-dependent decay > mRNA deadenylation > CCR4-NOT complex
